Protein biosynthesis > organelle machinery > mitochondrial ribosome > large ribosomal subunit proteome > component mtRPL33
Durio zibethinus, MapMan bin assignment (PLAZA 5.0)

Identifier: 17.7.1.1.28
Parent bin: Protein biosynthesis > organelle machinery > mitochondrial ribosome > large ribosomal subunit proteome

Genes assigned to this bin (3):
- Duzib052G0657
- Duzib151G1019
- Duzib170G0405
